Urea cycle in Heterobasidion irregulare TC 32-1

Class: Nitrogen metabolism. Proteins placed by automatic annotation (unreviewed entries).

Sub-pathway: L-ornithine and urea from L-arginine
Step 1 of 1: arginase (EC 3.5.3.1). Genes: HETIRDRAFT_380456 (W4KLD6)
  L-arginine + H2O = urea + L-ornithine [RHEA:20569]
